CTP biosynthesis via de novo pathway in Marinilactibacillus piezotolerans

Class: Pyrimidine metabolism. Proteins placed by automatic annotation (unreviewed entries).

Sub-pathway: UDP from UMP (UMPK route)
Step 1 of 1: UMP kinase (EC 2.7.4.22). Genes: pyrH (SAMN04488569_1001125, A0A1I3UT62)
  UMP + ATP = UDP + ADP [RHEA:24400]

Sub-pathway: CTP from UDP
Step 2 of 2: CTP synthase (glutamine hydrolyzing) (EC 6.3.4.2). Genes: pyrG (SAMN04488569_103015, A0A1I3Z7M1)
  UTP + L-glutamine + ATP + H2O = CTP + L-glutamate + ADP + phosphate + 2 H(+) [RHEA:26426]
  UTP + NH4(+) + ATP = CTP + ADP + phosphate + 2 H(+) [RHEA:16597]
  L-glutamine + H2O = L-glutamate + NH4(+) [RHEA:15889]
